Purine nucleoside salvage in Psychroflexus torquis ATCC 700755

Class: Purine metabolism. Proteins placed by automatic annotation (unreviewed entries).

Other members. Genes: P700755_002149 (K4IEU9)
